One subsystem of Gut microbiome atlas model msp_0197, a genome-scale metabolic model of Megasphaera sp. BL7 & NM10 (metagenomic species pangenome msp_0197): 3 reactions.
The model file names no subsystems; reactions are grouped by the subsystem or pathway that their identifiers have in BiGG, VMH, KEGG or MetaCyc, so a group may be only a fragment of its pathway.

reaction | equation | compartment | EC | gene rule | PMID
Glutathione: 5-HPETE oxidoreductase | 2 GSH + 5(S)-HPETE -> H2O + Oxidized glutathione + 5-HETE | cytosol | 1.11.1.9 | - | -
Glutathione: 15-HPETE oxidoreductase | 2 GSH + 15(S)-HPETE -> H2O + Oxidized glutathione + 15(S)-HETE | cytosol | 1.11.1.9 | - | -
(5-Glutamyl)-peptide:amino-acid 5-glutamyltransferase | Leukotriene C4 + Amino acid <-> LTD4 + 5-L-Glutamyl amino acid | cytosol | 2.3.2.2 | - | -

Subsystem: Arachidonic acid metabolism